Pinene, camphor and geraniol degradation - Paracoccus sediminicola
KEGG pathway pdim00907
Organism: Paracoccus sediminicola (Prokaryotes > Bacteria > Alphaproteobacteria > Paracoccus)
Projected from a reference pathway through KEGG orthologs, so not all of it need apply to this organism.
Only part of this genome's gene assignments is listed here.
Class: Metabolism > Metabolism of terpenoids and polyketides

## Reactions
- 3-Hydroxy-3-(4-methylpent-3-en-1-yl)glutaryl-CoA => 7-Methyl-3-oxo-6-octenoyl-CoA. 3-Hydroxy-3-(4-methylpent-3-en-1-yl)glutaryl-CoA <=> 7-Methyl-3-oxo-6-octenoyl-CoA + Acetate (R08090, EC 4.1.3.4). Catalysed by hydroxymethylglutaryl-CoA lyase: PAF18_02955.
- 7-Methyl-3-oxo-6-octenoyl-CoA => 5-Methylhex-4-enoyl-CoA. 7-Methyl-3-oxo-6-octenoyl-CoA + CoA <=> 5-Methylhex-4-enoyl-CoA + Acetyl-CoA (R08091, EC 2.3.1.16). Catalysed by acetyl-CoA acyltransferase: PAF18_11795.
- 5-Methyl-3-oxo-4-hexenoyl-CoA => 3-Methylcrotonyl-CoA. 5-Methyl-3-oxo-4-hexenoyl-CoA + CoA <=> 3-Methylcrotonyl-CoA + Acetyl-CoA (R08095, EC 2.3.1.16). Catalysed by acetyl-CoA acyltransferase: PAF18_11795.
